Organism: Rothia dentocariosa ATCC 17931, genome GCF_000164695.2 (Actinomycetota); 7 of 8 orthologous groups of one pathway present.

- Zwf, Glucose-6-phosphate dehydrogenase (COG0364; EC 1.1.1.49): HMPREF0733_RS09005 (WP_013399029.1, 517 aa)
  D-glucose 6-phosphate + NADP(+) = 6-phospho-D-glucono-1,5-lactone + NADPH + H(+)
- Pgl, 6-phosphogluconolactonase (COG0363; EC 3.1.1.31): HMPREF0733_RS08995 (WP_013399027.1, 321 aa)
  6-phospho-D-glucono-1,5-lactone + H2O = 6-phospho-D-gluconate + H(+)
- Gnd, 6-phosphogluconate dehydrogenase (COG0362; EC 1.1.1.44): HMPREF0733_RS10345 (WP_013399264.1, 490 aa)
  6-phospho-D-gluconate + NADP(+) = D-ribulose 5-phosphate + CO2 + NADPH
- Rpe, Ribulose-5-phosphate 3-epimerase (COG0036; EC 5.1.3.1): HMPREF0733_RS10425 (WP_013399280.1, 239 aa)
  D-ribulose 5-phosphate = D-xylulose 5-phosphate
- RpiB, Ribose 5-phosphate isomerase B (COG0698; EC 5.3.1.6): HMPREF0733_RS10065 (WP_041322138.1, 162 aa)
  aldehydo-D-ribose 5-phosphate = D-ribulose 5-phosphate
- TktA, Transketolase (COG0021; EC 2.2.1.1): HMPREF0733_RS09015 (WP_013399031.1, 713 aa)
  D-sedoheptulose 7-phosphate + D-glyceraldehyde 3-phosphate = aldehydo-D-ribose 5-phosphate + D-xylulose 5-phosphate
- TalB, Transaldolase (COG0176; EC 2.2.1.2): HMPREF0733_RS09010 (WP_013399030.1, 368 aa)
  D-sedoheptulose 7-phosphate + D-glyceraldehyde 3-phosphate = D-erythrose 4-phosphate + beta-D-fructose 6-phosphate
Not found in this genome: RpiA (COG0120)

Pathway or system: Pentose phosphate pathway.
